Organism: Oleidesulfovibrio alaskensis G20. Proteins placed by automatic annotation (unreviewed entries).

Sub-pathway: AMP from IMP
Step 2 of 2: adenylosuccinate lyase (EC 4.3.2.2). Genes: Dde_3011 (Q30WZ1)
  N(6)-(1,2-dicarboxyethyl)-AMP = fumarate + AMP [RHEA:16853]
  (2S)-2-[5-amino-1-(5-phospho-beta-D-ribosyl)imidazole-4-carboxamido]succinate = 5-amino-1-(5-phospho-beta-D-ribosyl)imidazole-4-carboxamide + fumarate [RHEA:23920]

Pathway: AMP biosynthesis via de novo pathway (purine metabolism) in Oleidesulfovibrio alaskensis G20.
